Pathway: DNA replication - Kaistia sp. 32K
KEGG pathway kai03030
Organism: Kaistia sp. 32K (Prokaryotes > Bacteria > Alphaproteobacteria > Kaistia)
Genes are placed on KEGG's reference pathway by orthology. The organism may not use every step.
Class: Genetic Information Processing > Replication and repair

Genes:
polC (K32_37000): exonuclease [K02342; EC 2.7.7.7]
dnaQ (K32_44140): DNA polymerase III subunit epsilon [K02342; EC 2.7.7.7]
dnaE1 (K32_23020): DNA-directed DNA polymerase [K02337; EC 2.7.7.7]
K32_48090: DNA polymerase III subunit gamma/tau [K02343; EC 2.7.7.7]
K32_21500: DNA polymerase III subunit delta' [K02341; EC 2.7.7.7]
K32_43980: DNA polymerase III subunit delta [K02340; EC 2.7.7.7]
K32_15570: DNA polymerase III subunit chi [K02339; EC 2.7.7.7]
dnaN (K32_46560): DNA polymerase III subunit beta [K02338; EC 2.7.7.7]
K32_15270: replicative DNA helicase [K02314; EC 5.6.2.3]
dnaG (K32_31790): DNA primase [K02316; EC 2.7.7.101]
K32_18220: single-stranded DNA-binding protein [K03111]
K32_48370: hypothetical protein [K03111]
rnhA2 (K32_03710): ribonuclease H [K03469; EC 3.1.26.4]
rnhA (K32_11980): ribonuclease H [K03469; EC 3.1.26.4]
rnhB (K32_12320): ribonuclease HII [K03470; EC 3.1.26.4]
polA (K32_45670): DNA polymerase I [K02335; EC 2.7.7.7]
ligA (K32_30330): DNA ligase [K01972; EC 6.5.1.2]
